Organism: Zea mays M37W
Source: MaizeGDB_E2P2_M37W E2P2 pathway table (computationally predicted pathway/genome database)

Reaction steps:
1. L-threonine => (Z)-2-aminobutenoate + H2O
   no enzyme is linked to this step in the database
2. (Z)-2-aminobutenoate => 2-iminobutanoate (spontaneous)
3. 2-iminobutanoate + H2O => 2-oxobutanoate + ammonium (EC 3.5.99.10; spontaneous)
   enzyme: 2-iminobutanoate/2-iminopropanoate deaminase, encoded by Zm00032ab337740
4. 2-oxobutanoate => 5-hydroxy-2-oxopentanoate
   no enzyme is linked to this step in the database
5. 5-hydroxy-2-oxopentanoate => 2-oxopent-4-enoate + H2O
   no enzyme is linked to this step in the database
6. 2-oxopent-4-enoate + an oxidized electron carrier => 2-oxopenta-3,4-dienoate + a reduced two electron carrier (EC 1)
   no enzyme is linked to this step in the database
7. 2-oxopenta-3,4-dienoate => 2-oxohexa-4,5-cyclopropyl-5-enoate
   no enzyme is linked to this step in the database
8. 2-oxohexa-4,5-cyclopropyl-5-enoate + acetyl-CoA + H2O => H+ + 3-hydroxy-3-carboxy-4,5-cyclopropylhex-5-enoate + coenzyme A (EC 2.3.3.-)
   no enzyme is linked to this step in the database
9. 3-hydroxy-3-carboxy-4,5-cyclopropylhex-5-enoate => 2-hydroxy-3-carboxy-4,5-cyclopropylhex-5-enoate (EC 5.4.4.-)
   no enzyme is linked to this step in the database
10. 2-hydroxy-3-carboxy-4,5-cyclopropylhex-5-enoate + an oxidized electron carrier => 2-oxo-3-carboxy-4,5-cyclopropylhex-5-enoate + a reduced two electron carrier (EC 1.1.-.-)
   no enzyme is linked to this step in the database
11. H+ + 2-oxo-3-carboxy-4,5-cyclopropylhex-5-enoate => beta-methylenecyclopropyl pyruvate + CO2 (EC 4.1.1.-)
   no enzyme is linked to this step in the database
12. beta-methylenecyclopropyl pyruvate + L-alanine <=> hypoglycin A + pyruvate (EC 2.6.1.-)
   no enzyme is linked to this step in the database
13. glutathione + hypoglycin A => hypoglycin B + L-cysteinylglycine (EC 2.3.2.2)
   enzyme: gamma-glutamyltransferase, encoded by Zm00032ab083890, Zm00032ab121280, Zm00032ab311200, Zm00032ab351180
14. 2-oxohexa-4,5-cyclopropyl-5-enoate + an aminated amino group donor <=> L-α-(methylenecyclopropyl)-glycine + a deaminated amino group donor (EC 2.6.1.-)
   no enzyme is linked to this step in the database
   follows step 7

Genes (5): Zm00032ab337740, Zm00032ab083890, Zm00032ab121280, Zm00032ab311200, Zm00032ab351180

The pathway described above is: hypoglycin biosynthesis

Identifier: PWY-5826
Pathway class: Toxin Biosynthesis
Expected taxonomic range: Embryophyta
Expected taxonomic range: Embryophyta
References: PMID 13144762, 16099087, 15721943

Summary (from the reference record of this pathway):
Hypoglycin A and hypoglycin B were originally identified as bioactive compounds in the ackee plant (Blighia sapida) [PMID 13144762]. These plants produce ackee fruit, the national fruit of Jamaica. Although this fruit is safe to eat when ripe, ingestion of the unripe fruit may contribute to a suite of symptoms known as "vomiting disease" that can even cause death in extreme cases [PMID 16099087]. Hypoglycin A appears to be a primary causative agent; it is present in the portion of the fruit that is consumed (the arillus), but its levels drop more than 10-fold during the ripening process. When hypoglycin A is ingested by an animal, it is converted to methylene-cyclopropyl-acetyl-coenzyme A, which can irreversibly bind to flavin-adenine-dinucleotide and interfere with the complete beta-oxidation of fatty acids [PMID 16099087]. Although enzymatic activities have been detected in ackee plants for the final two steps of the hypoglycin biosynthetic pathway, many of the steps are hypothetical and await further characterization. Some general evidence for this pathway is provided by radiotracer studies. For instance, radio-labeled threonine can be incorporated in hypoglycin A. Radio-labeled methionine can also be incorporated, but, it is hypothesized to act as the methyl donor to 2-oxobutanoate. In addition, incorporation of radiolabeled acetate into hypoglycin A is predicted to occur through the conversion of acetate to acetyl-CoA. Acetyl-CoA is then hypothesized to react with 2-oxohexa-4,5-cyclopropyl-5-enoate. Additional enzymatic assays using ackee protein extracts suggest the presence of an enzyme capable of performing this reaction to produce 3-hydroxy-3-carboxy-4,5-cyclopropylhex-5-enoate, but the precursor compound could not be isolated for in vitro assays. In general, most of the intermediates in this proposed pathway have not been isolated, and the steps in the pathway from 3-hydroxy-3-carboxy-4,5-cyclopropylhex-5-enoate to beta-methylenecyclopropyl pyruvate are only suggested by analogy to the leucine biosynthetic pathway [PMID 13978769]. A study in the related species, Billia hippocastanum led to the hypothesis that MCPG could also be used as a precursor for hypoglycin, but this has not been studied in ackee plants. Production of hypoglycin A and B occurs in a number of other plants, including Billia hippocastanum and several species in the genus Acer, including sycamore (Acer pseudoplatanus). Studying the biosynthesis of these compounds may have more widespread importance because hypoglycin A and B are part of a larger family of oligopeptide and other amino acid derivatives produced in plants. For example, γ-glutamyl peptides similar to hypoglycin B serve as precursors for a number of flavor compounds in onion, and a γ-glutamyltranspeptidase has been identified in this species [PMID 15721943]. There may be considerable opportunities for the identification of common compounds and similar enzymes found by simultaneous study of these related pathways.
